Pathway: One carbon pool by folate - Streptomyces rubrolavendulae
KEGG pathway srn00670
Organism: Streptomyces rubrolavendulae (Prokaryotes > Bacteria > Actinomycetota > Streptomyces)
Projected from a reference pathway through KEGG orthologs, so not all of it need apply to this organism.
Class: Metabolism > Metabolism of cofactors and vitamins

[Methionine degradation (module M00035, complete in this genome)]
(1) L-Methionine => S-Adenosyl-L-methionine. Orthophosphate + Diphosphate + S-Adenosyl-L-methionine <=> ATP + L-Methionine + H2O (R00177, EC 2.5.1.6). Catalysed by S-adenosylmethionine synthetase: metK (A4G23_00720).
(2) S-Adenosyl-L-methionine => S-Adenosyl-L-homocysteine. S-Adenosyl-L-methionine + DNA cytosine <=> S-Adenosyl-L-homocysteine + 5-Methylcytosine in DNA (R04858, EC 2.1.1.37). Catalysed by DNA (cytosine-5)-methyltransferase 1: haeIIIM (A4G23_00546).
(3) S-Adenosyl-L-homocysteine => L-Homocysteine. S-Adenosyl-L-homocysteine + H2O <=> Adenosine + L-Homocysteine (R00192, EC 3.13.2.1). Catalysed by adenosylhomocysteinase: ahcY (A4G23_02026).
(4) L-Serine + L-Homocysteine => L-Cystathionine. L-Serine + L-Homocysteine <=> L-Cystathionine + H2O (R01290, EC 4.2.1.22). Catalysed by cystathionine beta-synthase: cbs (A4G23_02101).

[C1-unit interconversion, prokaryotes (module M00140, partly present)]
(1) Tetrahydrofolate <=> 5,10-Methylenetetrahydrofolate. 5,10-Methylenetetrahydrofolate + Glycine + H2O <=> Tetrahydrofolate + L-Serine (R00945, EC 2.1.2.1). Catalysed by glycine hydroxymethyltransferase: glyA_1 (A4G23_03510), glyA_2 (A4G23_03956), glyA2 (A4G23_04039).
(2) 5,10-Methylenetetrahydrofolate <=> 5,10-Methenyltetrahydrofolate. 5,10-Methylenetetrahydrofolate + NADP+ <=> 5,10-Methenyltetrahydrofolate + NADPH (R01220, EC 1.5.1.5). Catalysed by methylenetetrahydrofolate dehydrogenase (NADP+) / methenyltetrahydrofolate cyclohydrolase: folD_1 (A4G23_03495), folD_2 (A4G23_05433).
(3) 5,10-Methenyltetrahydrofolate <=> 10-Formyltetrahydrofolate. 5,10-Methenyltetrahydrofolate + H2O <=> 10-Formyltetrahydrofolate + H+ (R01655, EC 3.5.4.9). Catalysed by methylenetetrahydrofolate dehydrogenase (NADP+) / methenyltetrahydrofolate cyclohydrolase: folD_1, folD_2.
(4) 10-Formyltetrahydrofolate <=> Tetrahydrofolate. Reaction R00943. No gene is listed for this step.

[Further reactions]
  L-Cystathionine => L-Cysteine. L-Cystathionine + H2O <=> L-Cysteine + Ammonia + 2-Oxobutanoate (R01001, EC 4.4.1.1). Catalysed by cystathionine gamma-lyase: metC (A4G23_02776).
  Betaine aldehyde => Betaine. Betaine aldehyde + NAD+ + H2O <=> Betaine + NADH + 2 H+ (R02565, EC 1.2.1.8). Catalysed by betaine-aldehyde dehydrogenase: gbsA (A4G23_03499), prr (A4G23_04182).
  Betaine aldehyde => Betaine. Betaine aldehyde + NADP+ + H2O <=> Betaine + NADPH + 2 H+ (R02566, EC 1.2.1.8). Catalysed by betaine-aldehyde dehydrogenase: gbsA, prr.
  5-Methyltetrahydrofolate <=> Tetrahydrofolate. 5-Methyltetrahydrofolate + L-Homocysteine <=> Tetrahydrofolate + L-Methionine (R00946, EC 2.1.1.13). Catalysed by 5-methyltetrahydrofolate--homocysteine methyltransferase: metH (A4G23_00891).
  Tetrahydrofolate <=> 5,10-Methylenetetrahydrofolate. [Protein]-S8-aminomethyldihydrolipoyllysine + Tetrahydrofolate <=> Dihydrolipoylprotein + 5,10-Methylenetetrahydrofolate + Ammonia (R04125, EC 2.1.2.10). Catalysed by glycine cleavage system T protein (aminomethyltransferase): gcvT (A4G23_04041).
  5,10-Methylenetetrahydrofolate <=> Tetrahydrofolate. 5,10-Methylenetetrahydrofolate + dUMP + NADPH + H+ <=> Tetrahydrofolate + dTMP + NADP+ (R06613, EC 2.1.1.148). Catalysed by thymidylate synthase (FAD): thyX (A4G23_04257).
  5,10-Methylenetetrahydrofolate => 5-Methyltetrahydrofolate. 5-Methyltetrahydrofolate + NAD+ <=> 5,10-Methylenetetrahydrofolate + NADH + H+ (R07168, EC 1.5.1.54). Catalysed by methylenetetrahydrofolate reductase (NADH): metF (A4G23_01293).
  5,10-Methenyltetrahydrofolate => Folinic acid. Folinic acid <=> 5,10-Methenyltetrahydrofolate + H2O (R02300, EC 2.1.2.10). Catalysed by glycine cleavage system T protein (aminomethyltransferase): gcvT.
  Folinic acid => 5,10-Methenyltetrahydrofolate. ATP + Folinic acid + H+ <=> ADP + Orthophosphate + 5,10-Methenyltetrahydrofolate (R02301, EC 6.3.3.2). Catalysed by 5-formyltetrahydrofolate cyclo-ligase: A4G23_02223.
  5,10-Methenyltetrahydrofolate => Tetrahydrofolate. 5'-Phosphoribosylglycinamide + 5,10-Methenyltetrahydrofolate + H2O <=> 5'-Phosphoribosyl-N-formylglycinamide + Tetrahydrofolate (R04326, EC 2.1.2.2). Catalysed by phosphoribosylglycinamide formyltransferase 1: purN (A4G23_03488).
  10-Formyltetrahydrofolate => Tetrahydrofolate. 10-Formyltetrahydrofolate + H2O <=> Formate + Tetrahydrofolate (R00944, EC 3.5.1.10). Catalysed by formyltetrahydrofolate deformylase: purU (A4G23_02330).
  10-Formyltetrahydrofolate <=> Tetrahydrofolate. 10-Formyltetrahydrofolate + 5'-Phosphoribosylglycinamide <=> Tetrahydrofolate + 5'-Phosphoribosyl-N-formylglycinamide (R04325, EC 2.1.2.2). Catalysed by phosphoribosylglycinamide formyltransferase 1: purN.
  10-Formyltetrahydrofolate <=> Tetrahydrofolate. 10-Formyltetrahydrofolate + 1-(5'-Phosphoribosyl)-5-amino-4-imidazolecarboxamide <=> Tetrahydrofolate + 1-(5'-Phosphoribosyl)-5-formamido-4-imidazolecarboxamide (R04560, EC 2.1.2.3). Catalysed by phosphoribosylaminoimidazolecarboxamide formyltransferase / IMP cyclohydrolase: purH (A4G23_03489).
  L-Homocysteine => L-Methionine. S-Methyl-L-methionine + L-Homocysteine <=> 2 L-Methionine (R11063, EC 2.1.1.10). Catalysed by homocysteine S-methyltransferase: mmuM (A4G23_04987).

[Other genes on the map]
  gcvP (A4G23_00625): Glycine dehydrogenase (decarboxylating) [K00281; EC 1.4.4.2]
  pdhD (A4G23_01363): Dihydrolipoyl dehydrogenase [K00382; EC 1.8.1.4]
  lpdC (A4G23_02801): Dihydrolipoyl dehydrogenase [K00382; EC 1.8.1.4]
  gcvH (A4G23_04040): Glycine cleavage system H protein [K02437]

[Compounds on the reference map, across all species]
ATP; S-Adenosyl-L-methionine; S-Adenosyl-L-homocysteine; Glycine; L-Serine; L-Methionine; L-Cysteine; Tetrahydrofolate; Choline; 5,10-Methylenetetrahydrofolate; L-Homocysteine; Adenosine; Sarcosine; 10-Formyltetrahydrofolate; dTMP; dUMP; Dihydrofolate; 5-Methyltetrahydrofolate; 5,10-Methenyltetrahydrofolate; Folate; Betaine aldehyde; 5-Formiminotetrahydrofolate; Betaine; N,N-Dimethylglycine; L-Cystathionine; Folinic acid

[Modules complete in this genome]
  Methionine degradation (M00035)
  Cysteine biosynthesis, homocysteine + serine => cysteine (M00338)
  Glycine cleavage system (M00621)

[Related pathways]
  Glycine, serine and threonine metabolism; Cysteine and methionine metabolism; Folate biosynthesis
